Organism: Musa acuminata

Inferred computationally, by protein orthology, from the curated rice pathway; names of forms and residue numbers follow that pathway's proteins.

Steps, following the curated links (steps without a link are placed after those that make their inputs):

Step 1: 4,4-dimethyl-5alpha-cholesta-8,24-dien-3-beta-ol+NAD(P)H+O2->4alpha-hydroxymethyl-4beta-methyl-5alpha-cholesta-8,24-dien-3beta-ol+NAD(P)++H2O
4,4-dimethyl-5alpha-cholesta-8,24-dien-3-beta-ol + NAD(P)H + O2 → 4alpha-hydroxymethyl-4beta-methyl-5alpha-cholesta-8,24-dien-3beta-ol + NAD(P)+ + H2O
Compartment: cytosol
Where:
  NAD(P)H = any of NADH, NADPH
  NAD(P)+ = any of NAD+, NADP+
Followed by: step 2

Step 2: 4alpha-hydroxymethyl-4beta-methyl-5alpha-cholesta-8,24-dien-3beta-ol+NAD(P)H+O2->4alpha-formyl-4beta-methyl-5alpha-cholesta-8,24-dien-3beta-ol+NAD(P)++H2O
4alpha-hydroxymethyl-4beta-methyl-5alpha-cholesta-8,24-dien-3beta-ol + O2 + NAD(P)H → 4alpha-formyl-4beta-methyl-5alpha-cholesta-8,24-dien-3beta-ol + NAD(P)+ + 2 H2O
Compartment: cytosol
Followed by: step 3

Step 3: 4alpha-formyl-4beta-methyl-5alpha-cholesta-8,24-dien-3beta-ol+NAD(P)H+O2->4alpha-carboxy-4beta-methyl-5alpha-cholesta-8,24-dien-3beta-ol+NAD(P)++H2O
4alpha-formyl-4beta-methyl-5alpha-cholesta-8,24-dien-3beta-ol + NAD(P)H + O2 → 4alpha-carboxy-4beta-methyl-5alpha-cholesta-8,24-dien-3beta-ol + NAD(P)+ + H2O
Compartment: cytosol
Catalyst: Homologues of fatty acid hydroxylase (LOC_OS11G48020.1), C-4 methylsterol oxidase activity (EC 1.14.18.9)
Where:
  Homologues of fatty acid hydroxylase (LOC_OS11G48020.1) = any of Ma06_g06600, Ma09_g03480, Ma10_g26480, Ma07_g10430

Step 4: 4-alpha-methyl zymosterol+NAD(P)H+O2->4alpha-hydroxymethyl-5alpha-cholesta-8,24-dien-3beta-ol+NAD(P)++H2O
4-alpha-methyl zymosterol + NAD(P)H + O2 → 4alpha-hydroxymethyl-5alpha-cholesta-8,24-dien-3beta-ol + NAD(P)+ + H2O
Compartment: cytosol
Followed by: step 5

Step 5: 4alpha-hydroxymethyl-5alpha-cholesta-8,24-dien-3beta-ol+NAD(P)H+O2->4alpha-formyl-5alpha-cholesta-8,24-dien-3beta-ol+NAD(P)++H2O
4alpha-hydroxymethyl-5alpha-cholesta-8,24-dien-3beta-ol + NAD(P)H + O2 → 4alpha-formyl-5alpha-cholesta-8,24-dien-3beta-ol + NAD(P)+ + 2 H2O
Compartment: cytosol
Followed by: step 6

Step 6: 4alpha-formyl-5alpha-cholesta-8,24-dien-3beta-ol+NAD(P)H+O2->4alpha-carboxy-5alpha-cholesta-8,24-dien-3beta-ol+NAD(P)++H2O
4alpha-formyl-5alpha-cholesta-8,24-dien-3beta-ol + NAD(P)H + O2 → 4alpha-carboxy-5alpha-cholesta-8,24-dien-3beta-ol + NAD(P)+ + H2O
Compartment: cytosol

Step 7: Farnesyl-diphosphate farnesyltransferase
FAPP → PPi + PSQPP
Compartment: cytosol
Catalyst: Homologues of squalene synthetase (LOC_OS07G10130.1), obsolete farnesyl-diphosphate farnesyltransferase activity (EC 2.5.1.21)
Where:
  FAPP = 2-trans,6-trans-farnesyl diphosphate(3-)
  PSQPP = presqualene diphosphate
  Homologues of squalene synthetase (LOC_OS07G10130.1) = any of Ma02_g14320, Ma04_g17820
Followed by: step 8

Step 8: presqualene diphosphate+NAD(P)H->squalene+NAD(P)++diphosphate
PSQPP + NAD(P)H → SQNE + NAD(P)+ + PPi
Compartment: cytosol
Catalyst: Homologues of squalene synthetase (LOC_OS07G10130.1), obsolete farnesyl-diphosphate farnesyltransferase activity (EC 2.5.1.21)
Where:
  SQNE = squalene

Step 9: zymosterol->5alpha-cholesta-7,24-dien-3beta-ol
ZSOL → 5alpha-cholesta-7,24-dien-3beta-ol
Compartment: cytosol
Catalyst: Ma06_g07790, cholestenol delta-isomerase activity (EC 5.3.3.5)
Where:
  ZSOL = zymosterol

Genes (7): Ma02_g14320, Ma04_g17820, Ma06_g06600, Ma06_g07790, Ma07_g10430, Ma09_g03480, Ma10_g26480

Name of the pathway: Cholesterol biosynthesis III (via desmosterol)
Plant Reactome R-MAC-1119439; GO: obsolete cholesterol biosynthetic process via desmosterol (GO:0033489)

Part of: Fatty acid and lipid metabolism